Organism: Paenibacillus protaetiae. Proteins placed by automatic annotation (unreviewed entries).

Other members. Genes: ET464_00315 (A0A4P6ETU3), ET464_13535 (A0A4P6EVE7), ET464_11980 (A0A4P6EWK8)

Pathway: xylan degradation (glycan degradation) in Paenibacillus protaetiae.
